A KEGG organism pathway
Organism: Myxocyprinus asiaticus (Chinese sucker) (Eukaryotes > Animals > Fishes > Cypriniformes)
Derived from the reference map by orthology, which does not show that the pathway is active here.

[Interactions and regulation (reference wiring, genes placed by orthology)]
127437120 [IRAK4] binds myd88/127432067 [MYD88] and 127415026 [IRAK1]/127424428 [IRAK1].
127415026 [IRAK1]/127424428 [IRAK1] activates 127410126 [NFKBIA] group (127410126 [NFKBIA], 127410825 [NFKBIA], 127416107 [NFKBIA], 127454792 [NFKBIA]) by phosphorylation.
127410126 [NFKBIA] group binds 127412067 [REL]/127413759 [REL].
fbxw11a group (fbxw11a, 127418086 [FBXW1_11], 127433015 [FBXW1_11], 127433516 [FBXW1_11]) activates 127410126 [NFKBIA] group by ubiquitination.
127435739 [DUOX] activates Hydrogen peroxide.
mapk14a group (mapk14a, mapk13, 127417380 [P38], 127419114 [P38], zgc:171775, 127423814 [P38], 127423933 [P38], 127426324 [P38], 127428240 [P38], 127435026 [P38], 127435027 [P38], 127436558 [P38], 127436559 [P38], 127455912 [P38]) activates 127447418 [ATF2]/127448348 [ATF2] by phosphorylation.
ube2d2 group (ube2d2, ube2d4, ube2d1b, 127411406 [UBE2D], 127412448 [UBE2D], 127413422 [UBE2D], 127414118 [UBE2D], 127417622 [UBE2D], 127418046 [UBE2D], 127423376 [UBE2D], 127423987 [UBE2D], 127455573 [UBE2D]) binds ube2v1/127431501 [UBE2V]/127434409 [UBE2V] and 127428652 [BIRC2_3]/127430729 [BIRC2_3].
ube2v1/127431501 [UBE2V]/127434409 [UBE2V] binds 127417157 [UBE2N] group (127417157 [UBE2N], 127435223 [UBE2N], 127436981 [UBE2N], 127456255 [UBE2N]).
127428652 [BIRC2_3]/127430729 [BIRC2_3] binds 127417157 [UBE2N] group.
127428652 [BIRC2_3]/127430729 [BIRC2_3] binds casp8l1 group (casp8l1, casp10, 127445845 [CASP8], 127448889 [CASP8], 127449275 [CASP8]) (ubiquitination).
casp8l1 group binds 127412107 [FADD].
127415933 [MAP3K7]/127456699 [MAP3K7] activates map2k7/127444884 [MAP2K7] by phosphorylation.
127415933 [MAP3K7]/127456699 [MAP3K7] binds tab2/127416155 [MAP3K7IP2].
map2k7/127444884 [MAP2K7] activates mapk8a group (mapk8a, mapk9, 127413972 [JNK], 127423091 [JNK], 127426968 [JNK], 127428642 [JNK], 127430781 [JNK], 127431115 [JNK]) by phosphorylation.
127424113 [IKBKB] activates 127413414 [NFKB1]/127417589 [NFKB1] by phosphorylation.
127415252 [FAF1] inhibits 127413414 [NFKB1]/127417589 [NFKB1].

[Genes]
127412107: FAS-associated death domain protein-like [K02373]
127413414: nuclear factor NF-kappa-B p105 subunit-like isoform X1 [K02580]
127417589: nuclear factor NF-kappa-B p105 subunit-like isoform X1 [K02580]
fbxw11a (127413386): F-box and WD repeat domain-containing 11-A isoform X1 [K03362]
127418086: F-box and WD repeat domain-containing 11-A isoform X1 [K03362]
127433015: F-box and WD repeat domain-containing 11-B isoform X1 [K03362]
127433516: F-box and WD repeat domain-containing 11-B-like isoform X1 [K03362]
127445845: caspase-8-like isoform X1 [K04398; EC 3.4.22.61]
casp8l1 (127445857): caspase 8, apoptosis-related cysteine peptidase, like 1 isoform X1 [K04398; EC 3.4.22.61]
casp10 (127448160): LOW QUALITY PROTEIN: caspase-8 [K04398; EC 3.4.22.61]
127448889: caspase-8-like [K04398; EC 3.4.22.61]
127449275: caspase-8-like isoform X1 [K04398; EC 3.4.22.61]
tab2 (127409886): TAK1-binding protein 2 [K04404]
127416155: TAK1-binding protein 2 [K04404]
127415933: mitogen-activated protein kinase kinase kinase 7-like isoform X1 [K04427; EC 2.7.11.25]
127456699: mitogen-activated protein kinase kinase kinase 7-like isoform X1 [K04427; EC 2.7.11.25]
127412023: mitogen-activated protein kinase kinase kinase 4-like isoform X1 [K04428; EC 2.7.11.25]
127413879: mitogen-activated protein kinase kinase kinase 4-like isoform X1 [K04428; EC 2.7.11.25]
map2k7 (127443673): dual specificity mitogen-activated protein kinase kinase 7 isoform X1 [K04431; EC 2.7.12.2]
127444884: dual specificity mitogen-activated protein kinase kinase 7-like isoform X1 [K04431; EC 2.7.12.2]
mapk8a (127412122): mitogen-activated protein kinase 8 isoform X1 [K04440; EC 2.7.11.24]
127413972: mitogen-activated protein kinase 8B isoform X1 [K04440; EC 2.7.11.24]
127423091: mitogen-activated protein kinase 8 isoform X1 [K04440; EC 2.7.11.24]
127426968: mitogen-activated protein kinase 8-like isoform X1 [K04440; EC 2.7.11.24]
127428642: mitogen-activated protein kinase 10-like isoform X1 [K04440; EC 2.7.11.24]
mapk9 (127428709): mitogen-activated protein kinase 9 isoform X1 [K04440; EC 2.7.11.24]
127430781: mitogen-activated protein kinase 10 isoform X1 [K04440; EC 2.7.11.24]
127431115: mitogen-activated protein kinase 9-like [K04440; EC 2.7.11.24]
mapk14a (127414456): mitogen-activated protein kinase 14A isoform X1 [K04441; EC 2.7.11.24]
mapk13 (127415044): mitogen-activated protein kinase 13 [K04441; EC 2.7.11.24]
127417380: mitogen-activated protein kinase 12-like isoform X1 [K04441; EC 2.7.11.24]
127419114: mitogen-activated protein kinase 14A-like isoform X1 [K04441; EC 2.7.11.24]
zgc:171775 (127420239): STKc_p38 domain-containing protein isoform X1 [K04441; EC 2.7.11.24]
127423814: mitogen-activated protein kinase 14A isoform X1 [K04441; EC 2.7.11.24]
127423933: mitogen-activated protein kinase 13-like [K04441; EC 2.7.11.24]
127426324: mitogen-activated protein kinase 14B isoform X1 [K04441; EC 2.7.11.24]
127428240: mitogen-activated protein kinase 14B-like isoform X1 [K04441; EC 2.7.11.24]
127435026: mitogen-activated protein kinase 12-like isoform X1 [K04441; EC 2.7.11.24]
127435027: mitogen-activated protein kinase 11-like [K04441; EC 2.7.11.24]
127436558: mitogen-activated protein kinase 12-like isoform X1 [K04441; EC 2.7.11.24]
127436559: mitogen-activated protein kinase 11-like isoform X1 [K04441; EC 2.7.11.24]
127455912: mitogen-activated protein kinase 12 [K04441; EC 2.7.11.24]
127410395: transcription factor Jun-like [K04448]
127416105: transcription factor Jun-like [K04448]
127423532: transcription factor Jun-like [K04448]
127433363: transcription factor Jun-like [K04448]
127447418: cyclic AMP-dependent transcription factor ATF-2-like isoform X1 [K04450]
127448348: cyclic AMP-dependent transcription factor ATF-2-like isoform X1 [K04450]
127432067: myeloid differentiation primary response protein MyD88 [K04729]
myd88 (127434787): myeloid differentiation primary response protein MyD88 [K04729]
127415026: interleukin-1 receptor-associated kinase 1-like [K04730; EC 2.7.11.1]
127424428: interleukin-1 receptor-associated kinase 1-like isoform X1 [K04730; EC 2.7.11.1]
127437120: interleukin-1 receptor-associated kinase 4-like [K04733; EC 2.7.11.1]
127410126: NF-kappa-B inhibitor alpha-like [K04734]
127410825: NF-kappa-B inhibitor alpha-like [K04734]
127416107: NF-kappa-B inhibitor alpha-like [K04734]
127454792: LOW QUALITY PROTEIN: NF-kappa-B inhibitor alpha-like [K04734]
127411406: ubiquitin-conjugating enzyme E2 D4-like [K06689; EC 2.3.2.23]
127412448: ubiquitin-conjugating enzyme E2 D2-like isoform X1 [K06689; EC 2.3.2.23]
ube2d2 (127412826): ubiquitin-conjugating enzyme E2 D2 isoform X1 [K06689; EC 2.3.2.23]
127413422: ubiquitin-conjugating enzyme E2 D2-like isoform X1 [K06689; EC 2.3.2.23]
127414118: ubiquitin-conjugating enzyme E2 D2-like isoform X1 [K06689; EC 2.3.2.23]
ube2d4 (127415493): ubiquitin-conjugating enzyme E2 D4 [K06689; EC 2.3.2.23]
127417622: ubiquitin-conjugating enzyme E2 D2-like [K06689; EC 2.3.2.23]
127418046: ubiquitin-conjugating enzyme E2 D2-like [K06689; EC 2.3.2.23]
127423376: ubiquitin-conjugating enzyme E2 D4-like [K06689; EC 2.3.2.23]
127423987: ubiquitin-conjugating enzyme E2 D4 [K06689; EC 2.3.2.23]
ube2d1b (127426766): ubiquitin-conjugating enzyme E2 D1b [K06689; EC 2.3.2.23]
127455573: ubiquitin-conjugating enzyme E2 D4-like [K06689; EC 2.3.2.23]
127424113: inhibitor of nuclear factor kappa-B kinase subunit beta-like isoform X1 [K07209; EC 2.7.11.10]
127412067: proto-oncogene c-Rel-like [K09254]
127413759: proto-oncogene c-Rel-like isoform X1 [K09254]
127417157: ubiquitin-conjugating enzyme E2 N [K10580; EC 2.3.2.23]
127435223: ubiquitin-conjugating enzyme E2 N-like [K10580; EC 2.3.2.23]
127436981: ubiquitin-conjugating enzyme E2 N-like [K10580; EC 2.3.2.23]
127456255: ubiquitin-conjugating enzyme E2 N [K10580; EC 2.3.2.23]
ube2v1 (127428349): ubiquitin-conjugating enzyme E2 variant 1 [K10704]
127431501: ubiquitin-conjugating enzyme E2 variant 2-like isoform X1 [K10704]
127434409: ubiquitin-conjugating enzyme E2 variant 2 [K10704]
127435739: dual oxidase 1-like [K13411; EC 1.6.3.1, 1.11.1.-]
127428652: baculoviral IAP repeat-containing protein 2-like isoform X1 [K16060]
127430729: baculoviral IAP repeat-containing protein 2-like isoform X1 [K16060]
127415252: FAS-associated factor 1-like isoform X1 [K20703]

This pathway is Toll and Imd signaling pathway - Myxocyprinus asiaticus (Chinese sucker).
KEGG pathway masi04624
Class: Organismal Systems > Immune system

Insects, such as Drosophila, have evolved complex mechanisms to combat microbial infection. TOLL and IMD pathways are responsible for the immune response that functions through the production of antimicrobial peptides (AMPs). The TOLL pathway mainly detects fungi, Gram-positive bacteria and virulence factors (proteases et al.). Activation of the TOLL pathway results in degradation of Cactus and localization of Dorsal and Dif to the nucleus. On the other hand, the IMD pathway responses to Gram-negative bacteria and leads to the activation of Relish. Dorsal, Dif and Relish induce the transcriptional up-regulation of AMPs in the nucleus.
